A KEGG organism pathway
Organism: Aphanizomenon flos-aquae (Prokaryotes > Bacteria > Cyanobacteriota > Aphanizomenon)
The steps and any description are KEGG's general ones. This genome's genes are matched to them by orthology.
Only part of this genome's gene assignments is listed here.

Reaction sequence 1:
1) L-Aspartate => 4-Phospho-L-aspartate. ATP + L-Aspartate <=> ADP + 4-Phospho-L-aspartate (R00480, EC 2.7.2.4). Catalysed by aspartate kinase: HEQ12_15420.
2) 4-Phospho-L-aspartate => L-Aspartate 4-semialdehyde. L-Aspartate 4-semialdehyde + Orthophosphate + NADP+ <=> 4-Phospho-L-aspartate + NADPH + H+ (R02291, EC 1.2.1.11). Catalysed by aspartate-semialdehyde dehydrogenase: HEQ12_05360.
3) L-Aspartate 4-semialdehyde <=> L-Homoserine. L-Homoserine + NAD+ <=> L-Aspartate 4-semialdehyde + NADH + H+ (R01773, EC 1.1.1.3). Catalysed by homoserine dehydrogenase: HEQ12_13855. Alternatively: L-Homoserine + NADP+ <=> L-Aspartate 4-semialdehyde + NADPH + H+ (R01775, EC 1.1.1.3). Catalysed by homoserine dehydrogenase: HEQ12_13855.
4) L-Homoserine => O-Phospho-L-homoserine. ATP + L-Homoserine <=> ADP + O-Phospho-L-homoserine (R01771, EC 2.7.1.39). Catalysed by homoserine kinase: HEQ12_01165.
5) O-Phospho-L-homoserine => L-Threonine. O-Phospho-L-homoserine + H2O <=> L-Threonine + Orthophosphate (R01466, EC 4.2.3.1). Catalysed by threonine synthase: HEQ12_04845, HEQ12_08620.

Reaction sequence 2:
1) Glycine + Lipoylprotein <=> [Protein]-S8-aminomethyldihydrolipoyllysine + CO2 (R03425, EC 1.4.4.2). Catalysed by glycine cleavage system P protein (glycine dehydrogenase): gcvP (HEQ12_10090).
2) [Protein]-S8-aminomethyldihydrolipoyllysine + Tetrahydrofolate <=> Dihydrolipoylprotein + 5,10-Methylenetetrahydrofolate + Ammonia (R04125, EC 2.1.2.10). Catalysed by glycine cleavage system T protein (aminomethyltransferase): gcvT (HEQ12_18105).
3) Dihydrolipoylprotein => Lipoylprotein. Dihydrolipoylprotein + NAD+ <=> Lipoylprotein + NADH + H+ (R03815, EC 1.8.1.4). Catalysed by dihydrolipoyl dehydrogenase: lpdA (HEQ12_05505).
4) From the substrate of step 2: Glycine + Tetrahydrofolate => Ammonia + 5,10-Methylenetetrahydrofolate. Glycine + Tetrahydrofolate + NAD+ <=> 5,10-Methylenetetrahydrofolate + Ammonia + CO2 + NADH + H+ (R01221, EC 1.4.1.27). Catalysed by glycine cleavage system P protein (glycine dehydrogenase): gcvP; dihydrolipoyl dehydrogenase: lpdA; glycine cleavage system T protein (aminomethyltransferase): gcvT; glycine cleavage system H protein: gcvH (HEQ12_18100).

Further reactions:
* Glycine <=> L-Serine. 5,10-Methylenetetrahydrofolate + Glycine + H2O <=> Tetrahydrofolate + L-Serine (R00945, EC 2.1.2.1). Catalysed by glycine hydroxymethyltransferase: HEQ12_13345.
* L-Serine => Pyruvate. L-Serine <=> Pyruvate + Ammonia (R00220, EC 4.3.1.19). Catalysed by threonine dehydratase: ilvA (HEQ12_06380).
* 3-Phospho-D-glycerate <=> 3-Phosphonooxypyruvate. 3-Phospho-D-glycerate + NAD+ <=> 3-Phosphonooxypyruvate + NADH + H+ (R01513, EC 1.1.1.95). Catalysed by D-3-phosphoglycerate dehydrogenase / 2-oxoglutarate reductase: HEQ12_14580.
* L-2,4-Diaminobutanoate => 1,3-Diaminopropane. L-2,4-Diaminobutanoate <=> 1,3-Diaminopropane + CO2 (R07650, EC 4.1.1.86). Catalysed by L-2,4-diaminobutyrate decarboxylase: HEQ12_17970.
* Glycine <=> Glyoxylate. Glycine + 2-Oxoglutarate <=> Glyoxylate + L-Glutamate (R00372, EC 2.6.1.44). Catalysed by alanine-glyoxylate transaminase / serine-glyoxylate transaminase / serine-pyruvate transaminase: HEQ12_19575.
* L-Allothreonine => L-2-Amino-3-oxobutanoic acid. L-Allothreonine + NADP+ <=> L-2-Amino-3-oxobutanoic acid + NADPH + H+ (R10851, EC 1.1.1.381). Catalysed by 3-hydroxy acid dehydrogenase / malonic semialdehyde reductase: HEQ12_12470.
* L-Threonine => 2-Oxobutanoate. L-Threonine <=> 2-Oxobutanoate + Ammonia (R00996, EC 4.3.1.19). Catalysed by threonine dehydratase: ilvA.
* L-Serine <=> Hydroxypyruvate. L-Serine + Pyruvate <=> Hydroxypyruvate + L-Alanine (R00585, EC 2.6.1.51). Catalysed by alanine-glyoxylate transaminase / serine-glyoxylate transaminase / serine-pyruvate transaminase: HEQ12_19575.
* L-Serine <=> Glycine. L-Serine + Glyoxylate <=> Hydroxypyruvate + Glycine (R00588, EC 2.6.1.45). Catalysed by alanine-glyoxylate transaminase / serine-glyoxylate transaminase / serine-pyruvate transaminase: HEQ12_19575.
* L-Serine => L-Tryptophan. L-Serine + Indoleglycerol phosphate <=> L-Tryptophan + D-Glyceraldehyde 3-phosphate + H2O (R02722, EC 4.2.1.20). Catalysed by tryptophan synthase alpha chain: trpA (HEQ12_01880); tryptophan synthase beta chain: trpB (HEQ12_15075).
* D-Glycerate => 3-Phospho-D-glycerate. ATP + D-Glycerate <=> ADP + 3-Phospho-D-glycerate (R01514, EC 2.7.1.31). Catalysed by D-glycerate 3-kinase: HEQ12_20145.
* 2-Phospho-D-glycerate <=> 3-Phospho-D-glycerate (R01518, EC 5.4.2.12). Catalysed by 2,3-bisphosphoglycerate-independent phosphoglycerate mutase: HEQ12_04770.

Name of this pathway: Glycine, serine and threonine metabolism - Aphanizomenon flos-aquae
KEGG pathway aflo00260
Class: Metabolism > Amino acid metabolism

Modules complete in this genome:
* Threonine biosynthesis, aspartate => homoserine => threonine (M00018)
* Glycine cleavage system (M00621)
